Mannan Metabolism in Bacillus bogoriensis ATCC BAA 922
Subsystem of EMBL GEMs Bacillus bogoriensis ATCC BAA 922, a genome-scale metabolic model of Bacillus bogoriensis ATCC BAA 922. It holds 3 reactions and 1 gene.
The model file names no subsystems; reactions are grouped by the subsystem or pathway that their identifiers have in BiGG, VMH, KEGG or MetaCyc, so a group may be only a fragment of its pathway.

reaction | equation | compartment | EC | gene rule | PMID
MANA3: Mannase | H2O + Mannotetraose → D-Mannose + Mannotriose (beta-1,4) | cytosol | - | WP_026671730.1 | -
MANA2: Mannase | H2O + Mannotriose (beta-1,4) → D-Mannose + Mannobiose (beta-1,4) | cytosol | - | WP_026671730.1 | -
MANA1: Mannase | H2O + Mannobiose (beta-1,4) → 2 D-Mannose | cytosol | - | WP_026671730.1 | -